Arginine biosynthesis in Desulfurispirillum indicum S5

Genome GCF_000177635.2 (Other_Bacteria); 12 of 12 orthologous groups present.

- ArgA, N-acetylglutamate synthase (COG1246; EC 2.3.1.1): SELIN_RS11495 (WP_013506823.1, 157 aa)
- ArgJ, Glutamate N-acetyltransferase (ornithine transacetylase) (COG1364; EC 2.3.1.1;EC 2.3.1.35): SELIN_RS05900 (WP_013505755.1, 407 aa)
- ArgB, N-acetylglutamate kinase (COG0548; EC 2.7.2.8): SELIN_RS03790 (WP_041726478.1, 297 aa)
- ArgC, N-acetyl-gamma-glutamylphosphate reductase (COG0002; EC 1.2.1.38): SELIN_RS04105 (WP_013505424.1, 345 aa)
- ArgD, Acetylornithine aminotransferase (COG0160; EC 2.6.1.11): SELIN_RS05240 (WP_013505634.1, 424 aa)
- ArgD, Acetylornithine aminotransferase (COG4992; EC 2.6.1.11;EC 2.6.1.17): SELIN_RS09790 (WP_013506506.1, 387 aa)
- ArgE, Acetylornithine deacetylase (COG0624; EC 3.5.1.16): SELIN_RS09540 (WP_013506456.1, 369 aa), SELIN_RS11925 (WP_013506898.1, 362 aa), SELIN_RS13240 (WP_013507142.1, 457 aa)
- CarA, Carbamoylphosphate synthase small subunit (COG0505; EC 6.3.5.5): SELIN_RS10535 (WP_013506651.1, 380 aa)
- CarB, Carbamoylphosphate synthase large subunit (COG0458; EC 6.3.5.5): SELIN_RS00815 (WP_013504806.1, 1087 aa)
- ArgF, Ornithine carbamoyltransferase (COG0078; EC 2.1.3.3): SELIN_RS09795 (WP_013506507.1, 306 aa)
- ArgG, Argininosuccinate synthase (COG0137; EC 6.3.4.5): SELIN_RS09800 (WP_013506508.1, 407 aa)
- ArgH, Argininosuccinate lyase (COG0165; EC 4.3.2.1): SELIN_RS13165 (WP_013507127.1, 464 aa)
